TRNA-queuosine biosynthesis in Paracoccus hibiscisoli

Class: tRNA modification. Proteins placed by automatic annotation (unreviewed entries).

Member: preQ1 synthase (EC 1.7.1.13). Genes: queF (FA740_03870, A0A4U0QYP6)
  7-aminomethyl-7-carbaguanine + 2 NADP(+) = 7-cyano-7-carbaguanine + 2 NADPH + 3 H(+) [RHEA:13409]
Member: tRNA-guanosine(34) preQ1 transglycosylase (EC 2.4.2.29). Genes: tgt (FA740_04345, A0A4U0RD95)
  7-aminomethyl-7-carbaguanine + guanosine(34) in tRNA = 7-aminomethyl-7-carbaguanosine(34) in tRNA + guanine [RHEA:24104]
Member: S-adenosylmethionine:tRNA ribosyltransferase-isomerase (EC 2.4.99.17). Genes: queA (FA740_16790, A0A4U0QXH3)
  7-aminomethyl-7-carbaguanosine(34) in tRNA + S-adenosyl-L-methionine = epoxyqueuosine(34) in tRNA + adenine + L-methionine + 2 H(+) [RHEA:32155]
Member: epoxyqueuosine reductase (EC 1.17.99.6). Genes: queG (FA740_13040, A0A4U0QNH2)
  epoxyqueuosine(34) in tRNA + AH2 = queuosine(34) in tRNA + A + H2O [RHEA:32159]
